One subsystem of AGORA2 Alistipes onderdonkii ERR1203947, a genome-scale metabolic model of Alistipes onderdonkii ERR1203947, version 2.01: 5 reactions and 9 genes.

1. b-galactosidase, EC 3.2.1.23
   Water + Lactose -> D-Galactose + D-glucose  (cytosol)
   Genes: ERR1203947.contigs.RAST.CDS.3020 or ERR1203947.contigs.RAST.CDS.1305 or ERR1203947.contigs.RAST.CDS.2161 or ERR1203947.contigs.RAST.CDS.2250 or ERR1203947.contigs.RAST.CDS.580 or ERR1203947.contigs.RAST.CDS.1169 or ERR1203947.contigs.RAST.CDS.1304

2. Galactokinase, EC 2.7.1.6
   ATP + D-Galactose -> ADP + D-galactopyranose 1-phosphate + proton  (cytosol)
   Genes: ERR1203947.contigs.RAST.CDS.3208

3. UDPglucose-Hexose-1-Phosphate Uridylyltransferase, EC 2.7.7.12
   D-galactopyranose 1-phosphate + UDPglucose <-> D-Glucose 1-phosphate + UDP-D-galactose(2-)  (cytosol)

4. UTP-Glucose-1-Phosphate Uridylyltransferase, EC 2.7.7.9
   D-Glucose 1-phosphate + proton + UTP <-> Diphosphate + UDPglucose  (cytosol)

5. UDPglucose 4-Epimerase, EC 5.1.3.2
   UDPglucose <-> UDP-D-galactose(2-)  (cytosol)
   Genes: ERR1203947.contigs.RAST.CDS.629

Subsystem: Galactose metabolism